Organism: Homo sapiens
Evidence: text mining, prediction, high-throughput screens or automatic expansion of pathway diagrams; not curated as such by hand

Text-mined or predicted regulation:
Transcription factors without a cited paper, each regulates transcription of [this gene product]: CTCF, ESR1, FOXA1, GATA3, PRDM14, TFAP2C [PAZAR, DoRothEA confidence D]

Intercellular roles and location: intracellular

Target: NBPF8
Identifier: Q3BBV2
Protein name: NBPF family member NBPF8